Mycolic acid biosynthesis in Hoyosella subflava DQS3-9A1

Class: Lipid metabolism. Proteins placed by automatic annotation (unreviewed entries).

Member: enoyl-[acyl-carrier-protein] reductase (NADH) (EC 1.3.1.9). Genes: AS9A_1922 (F6ENA0)
  a 2,3-saturated acyl-CoA + NAD(+) = a (2E)-enoyl-CoA + NADH + H(+) [RHEA:18177]
  a 2,3-saturated acyl-[ACP] + NAD(+) = a (2E)-enoyl-[ACP] + NADH + H(+) [RHEA:10240]
Other members. Genes: fabF (AS9A_1223, F6EEH8)
